Organism: Beta vulgaris. Proteins placed by automatic annotation (unreviewed entries).

Member: glycine hydroxymethyltransferase (EC 2.1.2.1). Genes: BvSHMTa (A0A1Z4EAY0), BvSHMTb (A0A1Z4EAY1)
  (6R)-5,10-methylene-5,6,7,8-tetrahydrofolate + glycine + H2O = (6S)-5,6,7,8-tetrahydrofolate + L-serine [RHEA:15481]

Pathway: tetrahydrofolate interconversion (one-carbon metabolism) in Beta vulgaris.
